Lipoprotein biosynthesis (diacylglyceryl transfer) in Crateriforma conspicua

Class: Protein modification. Proteins placed by automatic annotation (unreviewed entries).

Member: phosphatidylglycerol--prolipoprotein diacylglyceryl transferase (EC 2.5.1.145). Genes: lgt (Pan14r_20880, A0A5C5Y6B3)
  L-cysteinyl-[prolipoprotein] + a 1,2-diacyl-sn-glycero-3-phospho-(1'-sn-glycerol) = an S-1,2-diacyl-sn-glyceryl-L-cysteinyl-[prolipoprotein] + sn-glycerol 1-phosphate + H(+) [RHEA:56712]
